Pentose and glucuronate interconversion in Mesorhizobium australicum WSM2073

Class: Carbohydrate metabolism. Proteins placed by automatic annotation (unreviewed entries).

Member: glucuronate isomerase (EC 5.3.1.12). Genes: uxaC (Mesau_01231, L0KGQ2)
  D-glucuronate = D-fructuronate [RHEA:13049]
  aldehydo-D-galacturonate = keto-D-tagaturonate [RHEA:27702]
Member: mannonate dehydratase (EC 4.2.1.8). Genes: uxuA (Mesau_02618, L0KLR4)
  D-mannonate = 2-dehydro-3-deoxy-D-gluconate + H2O [RHEA:20097]
